# Ribosome biogenesis in eukaryotes - Providencia rettgeri
KEGG pathway prg03008
Organism: Providencia rettgeri (Prokaryotes > Bacteria > Enterobacteria > Providencia)
Derived from the reference map by orthology, which does not show that the pathway is active here.
Class: Genetic Information Processing > Translation

Genes:
rnc (RB151_028520): Ribonuclease 3 [K03685; EC 3.1.26.3]
orn (RB151_041710): Oligoribonuclease [K13288; EC 3.1.-.-]
